L-arginine biosynthesis in Zymobacter palmae

Class: Amino-acid biosynthesis. Proteins placed by automatic annotation (unreviewed entries).

Sub-pathway: N(2)-acetyl-L-ornithine from L-glutamate
Step 1 of 4: amino-acid N-acetyltransferase (EC 2.3.1.1). Genes: argA (ZBT109_1761, A0A348HFV9)
  L-glutamate + acetyl-CoA = N-acetyl-L-glutamate + CoA + H(+) [RHEA:24292]
Step 1 of 4: amino-acid N-acetyltransferase (EC 2.3.1.1); glutamate N-acetyltransferase (EC 2.3.1.35). Genes: argJ (ZBT109_0914, A0A348HDI5)
  L-glutamate + acetyl-CoA = N-acetyl-L-glutamate + CoA + H(+) [RHEA:24292]
  N(2)-acetyl-L-ornithine + L-glutamate = N-acetyl-L-glutamate + L-ornithine [RHEA:15349]
Step 2 of 4: acetylglutamate kinase (EC 2.7.2.8). Genes: argB (ZBT109_0495, A0A348HCD1)
  N-acetyl-L-glutamate + ATP = N-acetyl-L-glutamyl 5-phosphate + ADP [RHEA:14629]
Step 3 of 4: N-acetyl-gamma-glutamyl-phosphate reductase (EC 1.2.1.38). Genes: argC (ZBT109_2292, A0A348HHC2)
  N-acetyl-L-glutamate 5-semialdehyde + phosphate + NADP(+) = N-acetyl-L-glutamyl 5-phosphate + NADPH + H(+) [RHEA:21588]
Step 4 of 4: acetylornithine transaminase (EC 2.6.1.11). Genes: argD (ZBT109_1817, A0A348HG11)
  N(2)-acetyl-L-ornithine + 2-oxoglutarate = N-acetyl-L-glutamate 5-semialdehyde + L-glutamate [RHEA:18049]

Sub-pathway: carbamoyl phosphate from bicarbonate
Step 1 of 1: carbamoyl-phosphate synthase (glutamine-hydrolyzing) (EC 6.3.5.5). Genes: carA (ZBT109_0248, A0A348HBP4)
  hydrogencarbonate + L-glutamine + 2 ATP + H2O = carbamoyl phosphate + L-glutamate + 2 ADP + phosphate + 2 H(+) [RHEA:18633]
  L-glutamine + H2O = L-glutamate + NH4(+) [RHEA:15889]
Step 1 of 1: carbamoyl-phosphate synthase (glutamine-hydrolyzing) (EC 6.3.5.5); carbamoyl-phosphate synthase (ammonia) (EC 6.3.4.16). Genes: carB (ZBT109_0249, A0A348HBP5)
  hydrogencarbonate + L-glutamine + 2 ATP + H2O = carbamoyl phosphate + L-glutamate + 2 ADP + phosphate + 2 H(+) [RHEA:18633]
  hydrogencarbonate + NH4(+) + 2 ATP = carbamoyl phosphate + 2 ADP + phosphate + 2 H(+) [RHEA:18029]

Sub-pathway: L-arginine from L-ornithine and carbamoyl phosphate
Step 2 of 3: argininosuccinate synthase (EC 6.3.4.5). Genes: argG (ZBT109_0972, A0A348HDN9)
  L-citrulline + L-aspartate + ATP = 2-(N(omega)-L-arginino)succinate + AMP + diphosphate + H(+) [RHEA:10932]
Step 3 of 3: argininosuccinate lyase (EC 4.3.2.1). Genes: argH (ZBT109_2438, A0A348HHR6)
  2-(N(omega)-L-arginino)succinate = fumarate + L-arginine [RHEA:24020]
